Organism: Ferroplasma acidarmanus Fer1, genome GCF_000152265.2 (Thermoplasmatota); 5 of 5 orthologous groups of one pathway present.

- GcvP1, Glycine cleavage system protein P (pyridoxal-binding), N-terminal domain (COG0403; EC 1.4.4.2): FACI_RS07315 (WP_009887502.1, 429 aa)
- GcvP2, Glycine cleavage system protein P (pyridoxal-binding), C-terminal domain (COG1003; EC 1.4.4.2): FACI_RS07320 (WP_019841683.1, 477 aa)
- GcvT, Glycine cleavage system protein T (aminomethyltransferase) (COG0404; EC 2.1.2.10): FACI_RS04675 (WP_009886981.1, 368 aa)
- GcvH, Glycine cleavage system protein H (lipoate-binding) (COG0509): FACI_RS05390 (WP_009887119.1, 124 aa)
- Lpd, Dihydrolipoyl dehydrogenase (COG1249; EC 1.8.1.4): FACI_RS04290 (WP_009886901.1, 429 aa), FACI_RS07945 (WP_009887631.1, 460 aa), FACI_RS09145 (WP_009887913.1, 451 aa), FACI_RS09480 (WP_009888086.1, 460 aa)

Pathway or system: Glycine cleavage.
